LOC103868975 targets (part 2 of 2)
Brassica rapa, PlantRegMap

Genes with the motif in their promoter, continued:
TRNAF-GAA, LOC103832061, LOC103862930, LOC103864279, LOC103865573, LOC103854188, LOC103862585, LOC103871860, LOC103855546, LOC103850265, LOC103861994, LOC103859828, LOC103868316, LOC103872941, LOC103834313, LOC103857208, LOC103855560, LOC103836026, LOC103858671, LOC103843381, LOC103847639, LOC103857024, LOC103858400, LOC103843567, LOC103853988,
LOC103835837, LOC103844531, LOC103857179, TRNAE-CUC, LOC103830251, LOC103836448, LOC103857683, LOC103865743, LOC103838658, LOC103827895, LOC103857521, LOC103839695, LOC103847048, LOC103833717, LOC103847486, LOC103838982, LOC103870346, LOC103860343, LOC103870698, LOC103840433, LOC103870297, LOC103835350, LOC103873693, LOC103832990, LOC103854926,
LOC103867760, LOC103872024, LOC103839906, LOC103851040, LOC103827691, LOC103833897, LOC103828645, LOC103874810, LOC103845129, LOC103867392, LOC103832349, LOC103843329, LOC103836201, LOC103837248, LOC103863136, LOC103838009, LOC103839538, LOC103842302, LOC103846819, LOC103837243, LOC103871732, LOC103842299, LOC103858596, LOC103860068, LOC103871932,
LOC103834724, LOC103831091, LOC103844772, LOC103850366, LOC103828597, LOC103839267, LOC103851963, LOC103866312, LOC103838951, LOC103834376, LOC103829882, LOC103832502, LOC103853035, LOC103859699, LOC103834292, LOC103857732, LOC103840298, LOC103868467, LOC103843219, LOC103845674, LOC103863444, LOC103850609, LOC103867168, LOC103834723, LOC103846593,
LOC103835647, LOC103845944, LOC103850769, LOC103874816, LOC103871472, LOC103866384, LOC103858149, LOC103834848, LOC103872967, LOC103872468, LOC103833045, LOC103840633, LOC103845219, LOC103829727, LOC103873081, LOC103844700, LOC103859001, LOC103836798, LOC103845717, LOC103843964, LOC103850154, LOC103873591, LOC103832905, LOC103872047, LOC103853502,
LOC103871338, LOC103831219, LOC103853350, LOC103865178, LOC103849681, LOC103832788, LOC103840397, LOC103842995, LOC103855167, LOC103844490, LOC103847600, LOC103845105, LOC103833361, LOC103834727, LOC103852004, LOC103852608, LOC103849876, LOC103856832, LOC103853537, LOC103831052, LOC103871673, LOC103867707, LOC103864766, LOC103845382, LOC103851855,
LOC103857812, LOC103845895, LOC103854970, LOC103848482, LOC103864867, LOC103831279, LOC103843921, LOC103866057, LOC103870059, LOC103850356, LOC103846236, LOC103866619, LOC103867245, LOC103864156, LOC103840785, LOC103865368, LOC103834455, LOC103842991, LOC103863393, LOC103837875, LOC103867610, LOC103855788, LOC103827509, LOC103846210, LOC103861644,
LOC103836421, LOC103867646, LOC103862327, LOC103851957, LOC103860825, LOC103850916, LOC103847895, LOC103844126, LOC103865702, LOC103871488, LOC103857517, LOC103848340, LOC103840415, LOC103854795, LOC103853528, LOC103873263, LOC103868806, LOC103858696, LOC103864660, LOC103869357, LOC103850016, LOC103860997, LOC103867938, LOC103847318, LOC103837626,
LOC103855173, LOC103848017, LOC103832663, LOC103873272, LOC103837413, LOC103865545, LOC103842900, LOC103830003, LOC103832604, LOC103839524, TRNAI-AAU, LOC103842183, LOC103861478, LOC103875024, LOC103845363, LOC103842613, LOC103862573, LOC103858104, LOC103870626, LOC103852582, LOC103865286, LOC103842386, LOC103860381, LOC103859779, LOC103864400,
LOC103831871, LOC103869578, LOC103859984, LOC103846732, LOC103850035, LOC103858008, LOC103864515, LOC103864386, LOC103838988, LOC103839658, LOC103868023, LOC103861480, LOC103839136, LOC103830188, LOC103834448, LOC103835084, LOC103828075, LOC103842050, LOC103874954, LOC103833640, LOC103871212, LOC103841053, LOC103840434, LOC103835213, LOC103862485,
LOC103836279, LOC103840834, LOC103834549, LOC103837232, LOC103852135, LOC103856236, LOC103842990, LOC103858218, LOC103846634, LOC103854659, LOC103837857, LOC103864883, LOC103865771, LOC103867962, LOC103857240, LOC103863559, LOC103849163, LOC103858040, LOC103872175, LOC103843402, LOC103855927, LOC103875182, LOC103875385, LOC103858611, LOC103874742,
LOC103858272, LOC103856412, LOC103834136, LOC103830532, LOC103843136, LOC103847310, LOC103865509, LOC103831720, LOC103836013, LOC103827905, LOC103851462, LOC103843586, LOC103865793, LOC103854818, LOC103845620, LOC103834857, LOC103870569, LOC103871851, LOC103857015, LOC103871459, LOC103865111, LOC103868456, LOC103832816, LOC103831517, LOC103867277,
LOC103863391, LOC103858268, LOC103865590, LOC103871461, LOC103829809, LOC103854366, LOC103842186, LOC103846652, LOC103833921, LOC103842215, LOC103836004, LOC103865085, LOC103835517, LOC103874599, LOC103873031, LOC103846170, LOC103873037, LOC103835971, LOC103831737, LOC103854576, LOC103871702, LOC103836483, LOC103851636, LOC103873117, LOC103830563,
LOC103857728, LOC103831481, LOC103836487, LOC103845190, LOC103863792, LOC103861078, LOC103864711, LOC103840993, LOC103839731, LOC103874252, LOC103840779, LOC103870181, LOC103869106, LOC103864465, LOC103837704, LOC103874228, LOC103828795, LOC103863929, LOC103845577, LOC103873944, LOC103862038, LOC103866808, LOC103836634, LOC103874938, LOC103861159,
LOC103847645, LOC103842406, LOC103861473, LOC103870449, LOC103833354, LOC103848481, LOC103844836, LOC103828676, LOC103834715, LOC103833541, LOC103828342, LOC103833887, LOC103840250, LOC103869779, LOC103837950, LOC103859128, LOC103843264, LOC103844608, LOC103856261, TRNAS-GCU, LOC103874442, LOC103863487, LOC103868176, LOC103855986, LOC103838148,
LOC103861170, LOC103850316, LOC103864006, LOC103867875, LOC103839295, LOC103869710, LOC103839618, LOC103858221, LOC103852789, LOC103849134, LOC103862496, LOC103846995, LOC103837063, LOC103856329, LOC103832106, LOC103874831, LOC103864578, LOC103830400, LOC103874758, LOC103845808, LOC103856199, LOC103859282, LOC103875456, LOC103833527, LOC103860257,
LOC103844356, LOC103856328, LOC103857172, LOC103869276, LOC103834968, LOC103871284, LOC103873558, LOC103871642, LOC103854642, LOC103871357, LOC103845354, LOC103871877, LOC103842802, LOC103842725, LOC103850223, LOC103873102, LOC103853219, LOC103864654, LOC103872651, LOC103866401, LOC103868800, LOC103854548, LOC103842328, LOC103869287, LOC103839029,
LOC103847116, LOC103859096, LOC103843415, LOC103863991, LOC103847080, LOC103830269, LOC103830807, LOC103872639, LOC103873310, LOC103863154, LOC103852523, LOC103863251, LOC103864892, LOC103864788, LOC103868116, LOC103844632, LOC103833320, LOC103869402, LOC103836650, LOC103837876, LOC103873193, LOC103833027, LOC103866912, LOC103858299, LOC103856987,
LOC103874240, LOC103850816, LOC103831733, LOC103842692, LOC103843535, LOC103834430, LOC103839521, LOC103833922, LOC103863879, LOC103844396, LOC103848571, LOC103835404, LOC103874894, LOC103851580, LOC103867797, LOC103856650, LOC103865703, LOC103842768, LOC103851219, LOC103840867, LOC103863777, LOC103831587, LOC103868964, LOC103856029, LOC103849674,
LOC103842589, LOC103831899, LOC103869961, LOC103843776, LOC103844298, LOC103832751, LOC103856791, LOC103828658, LOC103859951, LOC103863794, LOC103874238, LOC103868691, LOC103858585, LOC103837632, LOC103869489, LOC103866481, LOC103849915, LOC103843244, LOC103856335, LOC103846522, LOC103861012, LOC103872156, LOC103852225, LOC103867716, LOC103833084,
LOC103832791, LOC103872362, LOC103832084, LOC103832634, LOC103857993, LOC103861003, LOC103844120, LOC103864489, LOC103858661, LOC103860602, LOC103857211, LOC103865940, LOC103863635, LOC103871009, TRNAV-CAC, LOC103875060, LOC103828757, LOC103870123, LOC103869551, LOC103836961, LOC103841829, LOC103852039, LOC103851624, LOC103860978, LOC103859267,
LOC103865453, LOC103846231, LOC103833613, LOC103842113, LOC103860879, LOC103863451, LOC103869405, LOC103856036, LOC103869914, LOC103852827, LOC103842308, LOC103875360, LOC103874759, LOC103857415, LOC103863803, LOC103849168, LOC103849024, LOC103865835, LOC103858337, LOC103828917, LOC103856944, LOC103829273, LOC103833817, LOC103863387, LOC103857567,
LOC103867612, LOC103827540, LOC103855959, LOC103830241, LOC103873300, LOC103855892, LOC103857746, LOC103869430, LOC103855024, LOC103830075, LOC103862847, LOC103852969, LOC103827825, LOC103837800, LOC103840494, LOC103874122, LOC103828066, LOC103828617, LOC103872425, LOC103834995, LOC103875222, LOC103870178, LOC103830150, LOC103867328, LOC103837499,
LOC103848360, LOC103840382, LOC103849154, LOC103846155, LOC103843431, LOC103827732, LOC103830595, LOC103828369, LOC103869148, LOC103869609, LOC103866576, LOC103866610, LOC103868069, LOC103837792, LOC103862595, LOC103861456, LOC103827790, LOC103835760, LOC103862083, LOC103861551, LOC103867837, LOC103874709, TRNAW-CCA, LOC103856795, LOC103834691,
LOC103860601, LOC103874704, LOC103852541, LOC103835295, LOC103861752, LOC103861787, LOC103851504, LOC103844114, LOC103846947, LOC103835782, LOC103832200, LOC103827596, LOC103843556, LOC103836431, LOC103867357, LOC103848733, LOC103827639, LOC103862499, LOC103855610, LOC103842663, LOC103832952, LOC103828737, LOC103861506, LOC103868317, LOC103867139,
LOC103861690, LOC103857472, LOC103848632, LOC103830263, LOC103875168, LOC103864896, LOC103867786, LOC103874774, LOC103874573, LOC103858737, LOC103849029, LOC103873913, LOC103852745, LOC103843628, LOC103843060, LOC103855266, LOC103836482, LOC103865105, LOC103868290, LOC103850936, LOC103842678, LOC103863698, LOC103848042, LOC103842554, LOC103850779,
LOC103856565, LOC103835068, LOC103857171, LOC103834020, LOC103835299, LOC103834023, LOC103837038, LOC103871853, LOC103831432, LOC103839501, LOC103856330, LOC103859745, LOC103873113, LOC103872360, LOC103830699, LOC103854860, LOC103861011, LOC103827569, LOC103867180, LOC103841024, LOC103859557, LOC103838928, LOC103834135, LOC103872665, LOC103839984,
LOC103871335, LOC103869737, LOC103837838, LOC103864947, LOC103871418, LOC103843620, LOC103840258, LOC103832123, LOC103854544, LOC103874564, LOC103870813, LOC103834969, LOC103850651, LOC103869218, LOC103867556, LOC103838147, LOC103854271, LOC103835748, LOC103835483, LOC103851713, LOC103829904, LOC103827807, LOC103838614, LOC103829297, LOC103836734,
LOC103874204, LOC103829128, TRNAL-UAG, LOC103872040, LOC103866944, LOC103857790, LOC103861832, LOC103857978, LOC103861358, LOC103853073, LOC103850882, LOC103874924, LOC103844346, LOC103843394, LOC103828565, LOC103846487, LOC103859531, LOC103837289, LOC103840683, LOC103830593, LOC103854905, LOC103863574, LOC103851082, LOC103851711, LOC103846395,
LOC103874950, LOC103875459, LOC103831959, LOC103834616, LOC103843729, LOC103874229, LOC103833994, LOC103872450, LOC103837650, LOC103845446, LOC103831119, LOC103836278, LOC103874925, LOC103863995, LOC103846749, LOC103862562, LOC103834826, LOC103872249, LOC103846820, LOC103853961, LOC103870391, LOC103872230, LOC103853974, LOC103867438, LOC103844917,
LOC103860267, LOC103834122, LOC103875184, LOC103871379, LOC103852195, LOC103873665, LOC103829263, LOC103853390, LOC103861626, LOC103852515, LOC103870989, LOC103862202, LOC103870911, LOC103844827, LOC103859500, LOC103854224, LOC103863137, LOC103851548, LOC103874617, LOC103873430, LOC103829300, LOC103858435, LOC103834336, LOC103856664, LOC103837265,
LOC103834033, LOC103836735, LOC103830361, LOC103872240, LOC103863851, LOC103860999, LOC103855219, LOC103857772, LOC103829120, LOC103869439, LOC103871456, LOC103851968, LOC103861302, LOC103871909, LOC103860984, LOC103833252, LOC103868080, LOC103850852, LOC103840050, LOC103840823, LOC103836942, LOC103854449, LOC103849368, LOC103861407, LOC103854650,
LOC103852512, LOC103855848, LOC103850345, LOC103836422, LOC103867203, LOC103838025, LOC103828887, LOC103854393, LOC103860374, LOC103852117, LOC103831000, LOC103828262, LOC103865325, LOC103835124, LOC103872121, LOC103855253, LOC103842448, LOC103842893, LOC103874308, LOC103852646, LOC103846276, LOC103873393, LOC103827909, LOC103847002, LOC103843295,
LOC103830288, LOC103867264, LOC103842997, LOC103863175, LOC103870932, LOC103875434, LOC103849556, LOC103828215, LOC103847396, LOC103847941, LOC103861555, LOC103867756, LOC103854281, LOC103861700, LOC103828599, LOC103835027, LOC103867736, LOC103869019, LOC103863134, LOC103833162, LOC103841599, LOC103840804, LOC103870286, LOC103832997, LOC103836286,
LOC103827799, LOC103858340, LOC103853175, LOC103862224, LOC103837150, LOC103833753, LOC103854665, LOC103859943, LOC103835732, LOC103869406, TRNAS-CGA, LOC103869365, LOC103839493, LOC103862545, LOC103841843, LOC103854606, LOC103840403, LOC103839272, LOC103848604, LOC103839388, LOC103839809, LOC103871404, LOC103831547, LOC103860011, LOC103856578,
LOC103863106, LOC103831327, LOC103860729, LOC103865097, LOC103832908, LOC103835641, LOC103830479, LOC103863664, LOC103845011, LOC103857889, LOC103860516, LOC103871645, LOC103832848, LOC103870009, LOC103865454, LOC103848686, LOC103843702, LOC103875254, LOC103855910, LOC103862583, LOC103868275, LOC103857452, LOC103849173, LOC103856098, LOC103833403,
LOC103858738, LOC103848210, LOC103850869, LOC103873278, LOC103861696, LOC103870311, LOC103857298, LOC103872068, LOC103860305, LOC103857372, LOC103858547, LOC103860632, LOC103836336, LOC103865239, LOC103831067, LOC103873597, LOC103845430, LOC103840810, LOC103843638, LOC103830934, LOC103847989, LOC103831693, LOC103865587, LOC103827649, LOC103861401,
LOC103869772, LOC103871838, LOC103846293, LOC103833502, LOC103831004, LOC103833907, LOC103841975, LOC103845810, LOC103837131, LOC103870697, LOC103837245, LOC103851134, LOC103841702, LOC103871988, LOC103828519, LOC103865270, LOC103845892, LOC103858679, LOC103862776, LOC103852299, LOC103865298, LOC103858893, LOC103860302, LOC103845966, LOC103852470,
LOC103869282, LOC103856066, LOC103853115, LOC103847916, LOC103858742, LOC103854240, LOC103839178, LOC103833158, LOC103846106, LOC103858339, LOC103865884, LOC103833008, LOC103863236, LOC103858752, LOC103860677, LOC103845588
